One subsystem of EMBL GEMs Corynebacterium lipophiloflavum DSM 44291, a genome-scale metabolic model of Corynebacterium lipophiloflavum DSM 44291: 8 reactions and 7 genes.
The model file names no subsystems; reactions are grouped by the subsystem or pathway that their identifiers have in BiGG, VMH, KEGG or MetaCyc, so a group may be only a fragment of its pathway.

1. Glucose 6-phosphate dehydrogenase, EC 1.1.1.49
   D-Glucose 6-phosphate + NADP+ ⇌ 6-phospho-D-glucono-1,5-lactone + H+ + NADPH  (cytosol)
   Genes: WP_006840268.1

2. 6-phosphogluconolactonase, EC 3.1.1.31
   6-phospho-D-glucono-1,5-lactone + H2O → 6-Phospho-D-gluconate + H+  (cytosol)
   Genes: WP_006840266.1

3. Phosphogluconate dehydrogenase, EC 1.1.1.44
   6-Phospho-D-gluconate + NADP+ → CO2 + NADPH + D-Ribulose 5-phosphate  (cytosol)
   Genes: WP_006840349.1

4. Ribulose 5-phosphate 3-epimerase, EC 5.1.3.1
   D-Ribulose 5-phosphate ⇌ D-Xylulose 5-phosphate  (cytosol)
   Genes: WP_006840252.1

5. Transketolase, EC 2.2.1.1
   Alpha-D-Ribose 5-phosphate + D-Xylulose 5-phosphate ⇌ Glyceraldehyde 3-phosphate + Sedoheptulose 7-phosphate  (cytosol)
   Genes: WP_006840270.1

6. Transaldolase, EC 2.2.1.2
   Glyceraldehyde 3-phosphate + Sedoheptulose 7-phosphate ⇌ D-Erythrose 4-phosphate + D-Fructose 6-phosphate  (cytosol)
   Genes: WP_006840269.1

7. Transketolase, EC 2.2.1.1
   D-Erythrose 4-phosphate + D-Xylulose 5-phosphate ⇌ D-Fructose 6-phosphate + Glyceraldehyde 3-phosphate  (cytosol)
   Genes: WP_006840270.1

8. Ribose-5-phosphate isomerase, EC 5.3.1.6
   Alpha-D-Ribose 5-phosphate ⇌ D-Ribulose 5-phosphate  (cytosol)
   Genes: WP_006839739.1

Subsystem: Pentose phosphate pathway